Cell cycle organisation > mitosis and meiosis > meiotic recombination > meiotic double strand break initiation > accessory protein (DFO)
Brassica oleracea, MapMan bin assignment (PLAZA 5.0)

Identifier: 13.3.5.2.5
Parent bin: Cell cycle organisation > mitosis and meiosis > meiotic recombination > meiotic double strand break initiation

Genes assigned to this bin (1):
- BolC5t29286H
